Heme O biosynthesis in Acinetobacter tianfuensis

Class: Porphyrin-containing compound metabolism. Proteins placed by automatic annotation (unreviewed entries).

Sub-pathway: heme O from protoheme
Step 1 of 1: heme o synthase (EC 2.5.1.141). Genes: cyoE (D7V32_01865, A0A3A8EHH3)
  heme b + (2E,6E)-farnesyl diphosphate + H2O = Fe(II)-heme o + diphosphate [RHEA:28070]
